Organism: Hydrogenovibrio crunogenus. Proteins placed by automatic annotation (unreviewed entries).

Member: D-glycero-beta-D-manno-heptose-7-phosphate kinase (EC 2.7.1.167); D-glycero-beta-D-manno-heptose 1-phosphate adenylyltransferase (EC 2.7.7.70). Genes: hldE (GHNINEIG_00536, A0A4P7NXW7)
  D-glycero-beta-D-manno-heptose 7-phosphate + ATP = D-glycero-beta-D-manno-heptose 1,7-bisphosphate + ADP + H(+) [RHEA:27473]
  D-glycero-beta-D-manno-heptose 1-phosphate + ATP + H(+) = ADP-D-glycero-beta-D-manno-heptose + diphosphate [RHEA:27465]
Member: lipid IVA 3-deoxy-D-manno-octulosonic acid transferase (EC 2.4.99.12). Genes: waaA_1 (GHNINEIG_00533, A0A4P7NXM6), waaA_2 (GHNINEIG_02289, A0A4P7P4B2)
  lipid IVA (E. coli) + CMP-3-deoxy-beta-D-manno-octulosonate = alpha-Kdo-(2->6)-lipid IVA (E. coli) + CMP + H(+) [RHEA:28066]

Pathway: LPS core biosynthesis (bacterial outer membrane biogenesis) in Hydrogenovibrio crunogenus.
